Cell wall organisation > pectin > xylogalacturonan > biosynthesis > xylogalacturonan xylosyltransferase
Dioscorea dumetorum, MapMan bin assignment (PLAZA 5.0)

Identifier: 21.3.4.1.1
Parent bin: Cell wall organisation > pectin > xylogalacturonan > biosynthesis

Genes assigned to this bin (3):
- DDU500G0203
- DDU500G0315
- DDU565G0042
